AGORA2 Propionibacterium jensenii DSM 20535: Heme synthesis
Organism: Propionibacterium jensenii DSM 20535
10 reactions and 12 genes.
Reactions are grouped by the subsystem they have in other AGORA2 strains.

1. glutamate-1-semialdehyde aminotransferase (G1SAT), EC 5.4.3.8
   L-Glutamate 1-semialdehyde <=> 5-Amino-4-oxopentanoate  (cytoplasm)
   Genes: g.207245.CDS.771

2. Porphobilinogen Synthase (PPBNGS), EC 4.2.1.24
   2 5-Amino-4-oxopentanoate => 2 H2O + H+ + Porphobilinogen  (cytoplasm)
   Genes: g.207245.CDS.43

3. Hydroxymethylbilane Synthase (HMBS), EC 2.5.1.61, 4.3.1.8
   H2O + 4 Porphobilinogen => Hydroxymethylbilane + 4 Ammonium  (cytoplasm)
   Genes: g.207245.CDS.640

4. Uroporphyrinogen-Iii Synthase (UPP3S), EC 4.2.1.75
   Hydroxymethylbilane => H2O + Uroporphyrinogen III  (cytoplasm)
   Genes: g.207245.CDS.844 or g.207245.CDS.517

5. Uroporphyrinogen Decarboxylase (Uroporphyrinogen Iii) (UPPDC1), EC 4.1.1.37
   4 H+ + Uroporphyrinogen III => 4 CO2 + Coproporphyrinogen III  (cytoplasm)
   Genes: g.207245.CDS.297

6. Coproporphyrinogen Oxidase (O2 Required) (CPPPGO), EC 1.3.3.3
   Coproporphyrinogen III + 2 H+ + O2 => 2 CO2 + 2 H2O + Protoporphyrinogen IX  (cytoplasm)
   Genes: g.207245.CDS.1278

7. protoporphyrin hydrolase (PPPH), EC 1.3.3.4
   3 O2 + 2 Protoporphyrinogen IX => 6 H2O + 2 Protoporphyrin  (cytoplasm)
   Genes: g.207245.CDS.2153 or g.207245.CDS.171

8. Ferrochelatase, Cytosol (FCLTc)
   Fe2+ + Protoporphyrin => 2 H+ + Protoheme  (cytoplasm)
   Genes: g.207245.CDS.116 or g.207245.CDS.2356

9. Heme O synthase (HEMEOS), EC 2.5.1.-
   Farnesyl diphosphate + H2O + Protoheme => Heme O + Diphosphate  (cytoplasm)
   Genes: g.207245.CDS.855

10. uroporphyrinogen decarboxylase (uroporphyrinogen I) (UPPDC2b), EC 4.1.1.37
   UroporphyrinogenI + 4 H+ => 4 CO2 + Coproporphyrinogen I  (cytoplasm)
   Genes: g.207245.CDS.297

Genes: g.207245.CDS.1278, g.207245.CDS.116, g.207245.CDS.2356, g.207245.CDS.771, g.207245.CDS.855, g.207245.CDS.640, g.207245.CDS.43, g.207245.CDS.2153, g.207245.CDS.171, g.207245.CDS.844, g.207245.CDS.517, g.207245.CDS.297